(S)-3-hydroxy-3-methylglutaryl-CoA degradation in Caligus rogercresseyi

Class: Metabolic intermediate metabolism. Proteins placed by automatic annotation (unreviewed entries).

Sub-pathway: acetoacetate from (S)-3-hydroxy-3-methylglutaryl-CoA
Step 1 of 1: hydroxymethylglutaryl-CoA lyase (EC 4.1.3.4). Genes: HMGCL (C1BML6)
  (3S)-3-hydroxy-3-methylglutaryl-CoA = acetoacetate + acetyl-CoA [RHEA:24404]
